One subsystem of AGORA2 Collinsella aerofaciens ERR1022300, a genome-scale metabolic model of Collinsella aerofaciens ERR1022300, version 2.01: 9 reactions and 6 genes.

1. 5aizc decarboxylase, EC 4.1.1.21
   5-amino-1-(5-phospho-D-ribosyl)imidazole-4-carboxylate + proton → 5-amino-1-(5-phospho-D-ribosyl)imidazole + Carbon dioxide  (cytosol)
   Genes: (unknown gene and ERR1022300.contigs.RAST.CDS.868) or ERR1022300.contigs.RAST.CDS.868
   MetaNetX MNXR81638

2. adenosine hydrolase, EC 3.2.2.8
   Adenosine + Water → Adenine + D-ribose  (cytosol)
   Genes: ERR1022300.contigs.RAST.CDS.387
   MetaNetX MNXR68287

3. Purine-Nucleoside Phosphorylase (Deoxyadenosine), EC 2.4.2.1
   2-deoxyadenosine + hydrogenphosphate ⇌ 2-Deoxy-D-ribose 1-phosphate + Adenine  (cytosol)
   Genes: ERR1022300.contigs.RAST.CDS.793
   Rhea 27745; KEGG R02557; MetaNetX MNXR103344

4. Purine-Nucleoside Phosphorylase (Deoxyguanosine), EC 2.4.2.1, 2.4.2.4
   Deoxyguanosine + hydrogenphosphate ⇌ 2-Deoxy-D-ribose 1-phosphate + Guanine  (cytosol)
   Genes: ERR1022300.contigs.RAST.CDS.793
   Rhea 27741; KEGG R01969; MetaNetX MNXR103346

5. Purine-Nucleoside Phosphorylase (Deoxyinosine), EC 2.4.2.1, 2.4.2.4
   Deoxyinosine + hydrogenphosphate ⇌ 2-Deoxy-D-ribose 1-phosphate + Hypoxanthine  (cytosol)
   Genes: ERR1022300.contigs.RAST.CDS.793
   Rhea 27753; KEGG R02748; MetaNetX MNXR103348

6. Purine-Nucleoside Phosphorylase (Inosine), EC 2.4.2.1, 2.4.2.15
   Inosine + hydrogenphosphate ⇌ Hypoxanthine + alpha-D-Ribose 1-phosphate  (cytosol)
   Genes: ERR1022300.contigs.RAST.CDS.793
   Rhea 27649; KEGG R01863; MetaNetX MNXR103347

7. Purine-Nucleoside Phosphorylase (Guanosine), EC 2.4.2.1, 2.4.2.15
   Guanosine + hydrogenphosphate ⇌ Guanine + alpha-D-Ribose 1-phosphate  (cytosol)
   Genes: ERR1022300.contigs.RAST.CDS.793
   Rhea 13236; KEGG R02147; MetaNetX MNXR103345

8. xanthine phosphoribosyltransferase, EC 2.4.2.22, 2.4.2.8
   5-Phospho-alpha-D-ribose 1-diphosphate + Xanthine → Diphosphate + Xanthosine 5-phosphate  (cytosol)
   Genes: ERR1022300.contigs.RAST.CDS.1790 or ERR1022300.contigs.RAST.CDS.562
   KEGG R02142; MetaNetX MNXR105243

9. Xanthine:NAD+ Oxidoreductase, EC 1.17.1.4
   Water + Nicotinamide adenine dinucleotide + Xanthine → proton + Nicotinamide adenine dinucleotide - reduced + Urate  (cytosol)
   Genes: ERR1022300.contigs.RAST.CDS.918 and unknown gene and ERR1022300.contigs.RAST.CDS.918
   MetaNetX MNXR5348

Subsystem: Purine catabolism